# Cell cycle organisation > organellar DNA replication > DNA gyrase complex > subunit A

Organism: Trochodendron aralioides
Source: MapMan bin assignment (PLAZA 5.0)

Genes assigned to this bin (1):
- TAR633G2703

Identifier: 13.5.3.1
Parent bin: Cell cycle organisation > organellar DNA replication > DNA gyrase complex
